Pentose phosphate pathway in Pseudomonas putida NB2011
Subsystem of AGORA2 Pseudomonas putida NB2011, a genome-scale metabolic model of Pseudomonas putida NB2011, version 2.01. It holds 19 reactions and 15 genes.
Reactions are grouped by the subsystem they have in other AGORA2 strains.

1. Deoxyribokinase, EC 2.7.1.15
   ATP + 2-deoxy-D-ribose => 2-deoxy-D-ribose 5-phosphate(2-) + ADP + proton  (cytoplasm)
   Genes: L321_RS02400
   Rhea 30874; KEGG R02750; MetaNetX MNXR97781

2. Sedoheptulose 1,7-bisphosphate D-glyceraldehyde-3-phosphate-lyase, EC 4.1.2.13
   Sedoheptulose 1,7-bisphosphate <=> Dihydroxyacetone phosphate + D-Erythrose 4-phosphate  (cytoplasm)
   Genes: L321_RS22410
   MetaNetX MNXR2186

3. Transaldolase, EC 2.2.1.2
   Glyceraldehyde 3-phosphate + Sedoheptulose 7-phosphate <=> D-Erythrose 4-phosphate + D-Fructose 6-phosphate  (cytoplasm)
   Genes: 1330531.3.3726_41.peg
   KEGG R01827; MetaNetX MNXR104715

4. Transketolase, EC 2.2.1.1
   D-Erythrose 4-phosphate + D-xylulose 5-phosphate(2-) <=> D-Fructose 6-phosphate + Glyceraldehyde 3-phosphate  (cytoplasm)
   Genes: 1330531.3.4462_42.peg
   KEGG R01830; MetaNetX MNXR104869

5. Transketolase, EC 2.2.1.1
   alpha-D-Ribose 5-phosphate + D-xylulose 5-phosphate(2-) <=> Glyceraldehyde 3-phosphate + Sedoheptulose 7-phosphate  (cytoplasm)
   Genes: 1330531.3.4462_42.peg
   MetaNetX MNXR104868

6. beta-D-Glucose-6-phosphateNADP+ 1-oxoreductase, EC 1.1.1.49
   beta-D-glucose 6-phosphate + Nicotinamide adenine dinucleotide phosphate <=> 6-phospho-D-glucono-1,5-lactone + proton + Nicotinamide adenine dinucleotide phosphate - reduced  (cytoplasm)
   Genes: 1330531.3.1777_46.peg or 1330531.3.1841_46.peg or 1330531.3.3488_46.peg
   MetaNetX MNXR2456

7. Glucose 6-Phosphate Dehydrogenase, EC 1.1.1.363, 1.1.1.49
   D-Glucose 6-phosphate + Nicotinamide adenine dinucleotide phosphate <=> 6-phospho-D-glucono-1,5-lactone + proton + Nicotinamide adenine dinucleotide phosphate - reduced  (cytoplasm)
   Genes: 1330531.3.1777_46.peg or 1330531.3.1841_46.peg or 1330531.3.3488_46.peg
   Rhea 15844; KEGG R00835; MetaNetX MNXR99907

8. 6-Phosphogluconolactonase, EC 3.1.1.31
   6-phospho-D-glucono-1,5-lactone + Water => 6-Phospho-D-gluconate + proton  (cytoplasm)
   Genes: 1330531.3.1842_31.peg
   Rhea 12559; KEGG R02035; MetaNetX MNXR102539

9. 6-phosphogluconate dehydratase, EC 4.2.1.12
   6-Phospho-D-gluconate => 2-Dehydro-3-deoxy-D-gluconate 6-phosphate + Water  (cytoplasm)
   Genes: 1330531.3.1828_2.peg
   MetaNetX MNXR1874

10. 2-dehydro-3-deoxy-phosphogluconate aldolase, EC 4.1.2.14
   2-Dehydro-3-deoxy-D-gluconate 6-phosphate => Glyceraldehyde 3-phosphate + Pyruvate  (cytoplasm)

11. Phosphogluconate Dehydrogenase, EC 1.1.1.351, 1.1.1.44
   6-Phospho-D-gluconate + Nicotinamide adenine dinucleotide phosphate => Carbon dioxide + Nicotinamide adenine dinucleotide phosphate - reduced + D-ribulose 5-phosphate(2-)  (cytoplasm)
   Genes: 1330531.3.1778_18.peg
   Rhea 10119; KEGG R01528; MetaNetX MNXR100389

12. Ribulose 5-Phosphate 3-Epimerase, EC 5.1.3.1
   D-ribulose 5-phosphate(2-) <=> D-xylulose 5-phosphate(2-)  (cytoplasm)
   Genes: L321_RS11285
   KEGG R01529; MetaNetX MNXR104083

13. Ribose-5-Phosphate Isomerase, EC 5.3.1.6
   alpha-D-Ribose 5-phosphate <=> D-ribulose 5-phosphate(2-)  (cytoplasm)
   Genes: 1330531.3.1479_39.peg
   MetaNetX MNXR104084

14. Glucose dehydrogenase (ubiquinone-8 as acceptor), periplasmatic
   D-glucose [periplasm] + Water [periplasm] + Ubiquinone-8 [cytoplasm] => D-gluconate [periplasm] + proton [periplasm] + Ubiquinol-8 [cytoplasm]

15. gluconokinase, EC 2.7.1.12
   ATP + D-gluconate => 6-Phospho-D-gluconate + ADP + proton  (cytoplasm)
   Genes: L321_RS08040
   Rhea 19436; KEGG R01737; MetaNetX MNXR100390

16. beta-D-Glucose:quinone 1-oxoreductase (menaquinone)
   beta D-glucose + Menaquinone 8 <=> Gluconolactone + Menaquinol 8  (cytoplasm)
   Genes: 1330531.3.4829_17.peg

17. beta-D-Glucose:quinone 1-oxoreductase (ubiquinone), irreversible
   beta D-glucose + Ubiquinone-8 => Gluconolactone + Ubiquinol-8  (cytoplasm)
   Genes: 1330531.3.4829_17.peg

18. Ribokinase, EC 2.7.1.15
   ATP + D-ribose => ADP + proton + alpha-D-Ribose 5-phosphate  (cytoplasm)
   Genes: L321_RS02400
   MetaNetX MNXR103431

19. Phosphoribosylpyrophosphate Synthetase, EC 2.7.6.1
   ATP + alpha-D-Ribose 5-phosphate <=> AMP + proton + 5-Phospho-alpha-D-ribose 1-diphosphate  (cytoplasm)
   Genes: L321_RS03340
   MetaNetX MNXR103215

Genes: L321_RS02400, 1330531.3.1828_2.peg, L321_RS22410, 1330531.3.1777_46.peg, 1330531.3.1841_46.peg, 1330531.3.3488_46.peg, 1330531.3.1778_18.peg, L321_RS08040, 1330531.3.4829_17.peg, 1330531.3.1842_31.peg, L321_RS03340, L321_RS11285, 1330531.3.1479_39.peg, 1330531.3.3726_41.peg, 1330531.3.4462_42.peg